DUMP biosynthesis in Indolivaga alginatilytica

Class: Pyrimidine metabolism. Proteins placed by automatic annotation (unreviewed entries).

Sub-pathway: dUMP from dCTP (dUTP route)
Step 2 of 2: dUTP diphosphatase (EC 3.6.1.23). Genes: dut (CLV62_10732, A0A2V3PPW9)
  dUTP + H2O = dUMP + diphosphate + H(+) [RHEA:10248]
